One subsystem of EMBL GEMs Thermoanaerobacter uzonensis DSM 18761, a genome-scale metabolic model of Thermoanaerobacter uzonensis DSM 18761: 3 reactions and 2 genes.
The model file names no subsystems; reactions are grouped by the subsystem or pathway that their identifiers have in BiGG, VMH, KEGG or MetaCyc, so a group may be only a fragment of its pathway.

1. Starch hydrolysis by alpha-1,4-amylase and alpha-1,6 pullulanase
   499 H2O + Starch n=1200 repeat units (300 repeat units amylose, 900 repeat units amylopectin, corresponds to potatoe starch) => 100 D-Glucose + 100 Maltose + 300 Maltotriose  (extracellular space)
   Genes: WP_072966859.1 and WP_072969415.1

2. Amylose hydrolysis by alpha-1,4-amylase
   199 H2O + Amylose (n=300 repeat units, alpha-1,4-glc) => 100 D-Glucose + 100 Maltose  (extracellular space)
   Genes: WP_072969415.1

3. Pullulane hydrolysis by alpha-1,6 pullulanase and ?
   399 H2O + Pullulan (n=1200 repeat units, alpha-1,4 and alph-1,6 bounds) => 400 Maltotriose  (extracellular space)
   Genes: WP_072966859.1

Subsystem: Starch metabolism